L-proline biosynthesis in Pantoea latae

Class: Amino-acid biosynthesis. Proteins placed by automatic annotation (unreviewed entries).

Sub-pathway: L-glutamate 5-semialdehyde from L-glutamate
Step 1 of 2: glutamate 5-kinase (EC 2.7.2.11). Genes: proB (B2J69_10435, A0A1V9DI01)
  L-glutamate + ATP = L-glutamyl 5-phosphate + ADP [RHEA:14877]
Step 2 of 2: glutamate-5-semialdehyde dehydrogenase (EC 1.2.1.41). Genes: proA (B2J69_10440, A0A1V9DI16)
  L-glutamate 5-semialdehyde + phosphate + NADP(+) = L-glutamyl 5-phosphate + NADPH + H(+) [RHEA:19541]

Sub-pathway: L-proline from L-glutamate 5-semialdehyde
Step 1 of 1: pyrroline-5-carboxylate reductase (EC 1.5.1.2). Genes: proC (B2J69_10595, A0A1V9DI20)
  L-proline + NADP(+) = (S)-1-pyrroline-5-carboxylate + NADPH + 2 H(+) [RHEA:14109]
  L-proline + NAD(+) = (S)-1-pyrroline-5-carboxylate + NADH + 2 H(+) [RHEA:14105]
